# Protein modification > phosphorylation > protein serine/threonine phosphatase superfamily > PPM/PP2C Mn/Mg-dependent phosphatase families > clade H phosphatase

Organism: Chenopodium quinoa
Source: MapMan bin assignment (PLAZA 5.0)

Genes assigned to this bin (8):
- AUR62000998
- AUR62002830
- AUR62005248
- AUR62027436
- LOC110696560 (probable protein phosphatase 2C 12)
- LOC110709071 (probable protein phosphatase 2C 12)
- LOC110715359 (probable protein phosphatase 2C 15)
- LOC110736799 (probable protein phosphatase 2C 5)

Identifier: 18.4.25.2.8
Parent bin: Protein modification > phosphorylation > protein serine/threonine phosphatase superfamily > PPM/PP2C Mn/Mg-dependent phosphatase families
